Organism: Saccharomyces cerevisiae

Inferred computationally, by protein orthology, from the curated human pathway; names of forms and residue numbers follow that pathway's proteins.

Steps in order:

Reaction 1: RNA Pol II initiates transcription from damaged DNA template
Distorted dsDNA + RNA Polymerase II holoenzyme complex (unphosphorylated) + TFIIH => Damaged dsDNA with open transcription bubble:Hyperphosphorylated RNA Pol II:TFIIH
Location: nucleoplasm
Where:
  RNA Polymerase II holoenzyme complex (unphosphorylated) = complex of POLR2A (RPO21), RPB11, RPO26, POLR2L (RPB10), RPB4, POLR2B (RPB2), POLR2I (RPB9), RPB7, RPB8, POLR2C (RPB3), RPB5, POLR2K (RPC10)
  TFIIH = complex of TFB4, SSL1, ERCC2 (RAD3), ERCC3 (SSL2), CAK, TFB5, TFB2, TFB1
  CAK = complex of CDK7 (KIN28), TFB3, CCL1
  Damaged dsDNA with open transcription bubble:Hyperphosphorylated RNA Pol II:TFIIH = complex of TFIIH, Damaged dsDNA with open transcription bubble, RNA Polymerase II holoenzyme complex (hyperphosphorylated)
  RNA Polymerase II holoenzyme complex (hyperphosphorylated) = complex of RPB11, RPO26, POLR2L (RPB10), p-S2,S5(CTD)-POLR2A (RPO21), RPB4, POLR2B (RPB2), POLR2I (RPB9), RPB7, RPB8, RPB5, POLR2C (RPB3), POLR2K (RPC10)
  p-S2,S5(CTD)-POLR2A (RPO21): with O-phospho-L-serine at 1843, O-phospho-L-serine at 1847, O-phospho-L-serine at 1850, O-phospho-L-serine at 1857, O-phospho-L-serine at 1861, O-phospho-L-serine at 1864, O-phospho-L-serine at 1868, O-phospho-L-serine at 1871, O-phospho-L-serine at 1875, O-phospho-L-serine at 1878, O-phospho-L-serine at 1882, O-phospho-L-serine at 1889, O-phospho-L-serine at 1892, O-phospho-L-serine at 1896, O-phospho-L-serine at 1899, O-phospho-L-serine at 1906, O-phospho-L-serine at 1910, O-phospho-L-serine at 1913, O-phospho-L-serine at 1917, O-phospho-L-serine at 1920, O-phospho-L-serine at 1924, O-phospho-L-serine at 1927, O-phospho-L-serine at 1931, O-phospho-L-serine at 1934
Evidence (PubMed): 17290000
Followed by: step 2

Reaction 2: Active RNA Pol II complex transcribes lesion-containing DNA template
ribonucleoside triphosphate + Damaged dsDNA with open transcription bubble:Hyperphosphorylated RNA Pol II:TFIIH => Hyperphosphorylated RNA Pol II:Damaged DNA template:nascent mRNA hybrid:TFIIH + PPi
Location: nucleoplasm
Catalysed by: Damaged dsDNA with open transcription bubble:Hyperphosphorylated RNA Pol II:TFIIH, DNA-directed RNA polymerase activity (EC 2.7.7.6)
Where:
  Hyperphosphorylated RNA Pol II:Damaged DNA template:nascent mRNA hybrid:TFIIH = complex of damaged DNA substrate:nascent mRNA hybrid, TFIIH, RNA Polymerase II holoenzyme complex (hyperphosphorylated)
Evidence (PubMed): 17290000
Followed by: step 3

Reaction 3: ERCC6 binds stalled RNA Pol II
ERCC6 (RAD26) + Hyperphosphorylated RNA Pol II:Damaged DNA template:nascent mRNA hybrid:TFIIH => Hyperphosphorylated RNA Pol II:Damaged DNA template:nascent mRNA hybrid:TFIIH:ERCC6
Location: nucleoplasm
Where:
  Hyperphosphorylated RNA Pol II:Damaged DNA template:nascent mRNA hybrid:TFIIH:ERCC6 = complex of ERCC6 (RAD26), Hyperphosphorylated RNA Pol II:Damaged DNA template:nascent mRNA hybrid:TFIIH
Evidence (PubMed): 11782547, 32355176

Members (23): CCL1, KIN28, RAD26, RAD3, RPB10, RPB11, RPB2, RPB3, RPB4, RPB5, RPB7, RPB8, RPB9, RPC10, RPO21, RPO26, SSL1, SSL2, TFB1, TFB2, TFB3, TFB4, TFB5

Name of the pathway: Formation of TC-NER Pre-Incision Complex
Reactome R-SCE-6781823

Part of: Transcription-Coupled Nucleotide Excision Repair (TC-NER)

Evidence (PubMed): 12660172, 8078911, 10944529, 22466611, 12208738, 17290000, 16751180, 22466610, 25154395, 25435140, 8876179, 22902626, 32152397